# Monobactam biosynthesis - Enterobacter adelaidei
KEGG pathway eax00261
Organism: Enterobacter adelaidei (Prokaryotes > Bacteria > Enterobacteria > Enterobacter)
Derived from the reference map by orthology, which does not show that the pathway is active here.
Only part of this genome's gene assignments is listed here.
Class: Metabolism > Biosynthesis of other secondary metabolites

Monobactams are beta-lactam antibiotics containing a monocyclic beta-lactam nucleus, which is structurally different from penicillin and cephalosporin core structures with another fused ring. This diagram shows biosynthesis of nocardicin A, a naturally occurring monobactam, via the pentapeptide formed by condensation of L-4-hydroxyphenylglycine (L-pHPG), L-arginine and L-serine. Other naturally occurring monobactams are also shown but the biosynthetic pathway is not yet fully characterized. Sulfazecin and other 3-aminomonobactamic acid derivatives are derived from serine or threonine, and tabtoxinine-beta-lactam is a phytotoxin. Aztreonam, a synthetic monobactam originally isolated as SQ 26,180 from Chromobacterium violaceum, is the first clinically used monobactam.

Reactions
  L-Aspartate => 4-Phospho-L-aspartate. ATP + L-Aspartate <=> ADP + 4-Phospho-L-aspartate (R00480, EC 2.7.2.4). Catalysed by aspartate kinase: lysC (AAHF05_01270); bifunctional aspartokinase / homoserine dehydrogenase 1: thrA (AAHF05_03195); bifunctional aspartokinase / homoserine dehydrogenase 2: AAHF05_21865.
  Sulfate => Adenylyl sulfate. ATP + Sulfate <=> Diphosphate + Adenylyl sulfate (R00529, EC 2.7.7.4). Catalysed by sulfate adenylyltransferase subunit 1: cysN (AAHF05_17990); sulfate adenylyltransferase subunit 2: cysD (AAHF05_17995).
  Pyruvate + L-Aspartate 4-semialdehyde => (2S,4S)-4-Hydroxy-2,3,4,5-tetrahydrodipicolinate. L-Aspartate 4-semialdehyde + Pyruvate <=> (2S,4S)-4-Hydroxy-2,3,4,5-tetrahydrodipicolinate + H2O (R10147, EC 4.3.3.7). Catalysed by 4-hydroxy-tetrahydrodipicolinate synthase: dapA (AAHF05_16390).
  (2S,4S)-4-Hydroxy-2,3,4,5-tetrahydrodipicolinate => 2,3,4,5-Tetrahydrodipicolinate. 2,3,4,5-Tetrahydrodipicolinate + NAD+ + H2O <=> (2S,4S)-4-Hydroxy-2,3,4,5-tetrahydrodipicolinate + NADH + H+ (R04198, EC 1.17.1.8). Catalysed by 4-hydroxy-tetrahydrodipicolinate reductase: dapB (AAHF05_03340).
  (2S,4S)-4-Hydroxy-2,3,4,5-tetrahydrodipicolinate => 2,3,4,5-Tetrahydrodipicolinate. 2,3,4,5-Tetrahydrodipicolinate + NADP+ + H2O <=> (2S,4S)-4-Hydroxy-2,3,4,5-tetrahydrodipicolinate + NADPH + H+ (R04199, EC 1.17.1.8). Catalysed by 4-hydroxy-tetrahydrodipicolinate reductase: dapB.

Other genes on the map
  asd (AAHF05_10150): (GenBank) aspartate-semialdehyde dehydrogenase [K00133; EC 1.2.1.11]
  asd (AAHF05_21000): (GenBank) aspartate-semialdehyde dehydrogenase [K00133; EC 1.2.1.11]
